NAD biosynthesis in Parashewanella tropica MEBiC05444

Genome GCF_004358445.1 (Gammaproteobacteria); 7 of 9 orthologous groups present.

- NadB, Aspartate oxidase (COG0029; EC 1.4.3.16): E2H97_RS05145 (WP_133406148.1, 533 aa)
  L-aspartate + O2 = iminosuccinate + H2O2
- NadA, Quinolinate synthase (COG0379; EC 2.5.1.72): E2H97_RS10310 (WP_133407057.1, 355 aa)
  iminosuccinate + dihydroxyacetone phosphate = quinolinate + phosphate + 2 H2O + H(+)
- NadC, Nicotinate-nucleotide pyrophosphorylase (COG0157; EC 2.4.2.19): E2H97_RS17555 (WP_133408701.1, 297 aa)
  nicotinate beta-D-ribonucleotide + CO2 + diphosphate = quinolinate + 5-phospho-alpha-D-ribose 1-diphosphate + 2 H(+)
- PncB, Nicotinate phosphoribosyltransferase (COG1488; EC 6.3.4.21): E2H97_RS04005 (WP_133405938.1, 387 aa)
  5-phospho-alpha-D-ribose 1-diphosphate + nicotinate + ATP + H2O = nicotinate beta-D-ribonucleotide + ADP + phosphate + diphosphate
- NadD, Nicotinate mononucleotide adenylyltransferase (COG1057; EC 2.7.7.18): E2H97_RS03865 (WP_133405911.1, 209 aa)
  nicotinate beta-D-ribonucleotide + ATP + H(+) = deamido-NAD(+) + diphosphate
- NadE, NAD+ synthase (COG0171; EC 6.3.1.5): E2H97_RS07630 (WP_133406601.1, 282 aa)
  deamido-NAD(+) + NH4(+) + ATP = AMP + diphosphate + NAD(+) + H(+)
- PncC, Nicotinamide mononucleotide deamidase (COG1546; EC 3.5.1.42): E2H97_RS00720 (WP_133405344.1, 423 aa)
  beta-nicotinamide D-ribonucleotide + H2O = nicotinate beta-D-ribonucleotide + NH4(+)
Not found in this genome: NadR (COG1056), NadR3 (COG3172)
